Mismatch repair - Beggiatoa leptomitoformis
KEGG pathway blep03430
Organism: Beggiatoa leptomitoformis (Prokaryotes > Bacteria > other Gammaproteobacteria > Beggiatoa)
Derived from the reference map by orthology, which does not show that the pathway is active here.
Class: Genetic Information Processing > Replication and repair

Genes
  mutS (AL038_09650): DNA mismatch repair protein MutS [K03555]
  mutL (AL038_01845): DNA mismatch repair endonuclease MutL [K03572]
  uvrD (AL038_01180): DNA helicase II [K03657; EC 5.6.2.4]
  AL038_02590: exodeoxyribonuclease VII large subunit [K03601; EC 3.1.11.6]
  xseB (AL038_13465): exodeoxyribonuclease VII small subunit [K03602; EC 3.1.11.6]
  recJ (AL038_11380): single-stranded-DNA-specific exonuclease RecJ [K07462; EC 3.1.-.-]
  ssb (AL038_14045): single-stranded DNA-binding protein [K03111]
  AL038_04670: intein-containing DNA polymerase III subunit alpha [K02337; EC 2.7.7.7]
  dnaN (AL038_00890): DNA polymerase III subunit beta [K02338; EC 2.7.7.7]
  AL038_10330: DNA polymerase III subunit gamma/tau [K02343; EC 2.7.7.7]
  AL038_05090: DNA polymerase III subunit delta [K02340; EC 2.7.7.7]
  AL038_03610: DNA polymerase III subunit delta' [K02341; EC 2.7.7.7]
  AL038_04290: hypothetical protein [K02342; EC 2.7.7.7]
  AL038_05040: PAS domain S-box protein [K02342; EC 2.7.7.7]
  AL038_05785: 3'-5' exonuclease [K02342; EC 2.7.7.7]
  AL038_08050: 3'-5' exonuclease [K02342; EC 2.7.7.7]
  dnaQ (AL038_11160): DNA polymerase III subunit epsilon [K02342; EC 2.7.7.7]
  AL038_13150: DNA polymerase III subunit chi [K02339; EC 2.7.7.7]
  ligA (AL038_05015): NAD-dependent DNA ligase LigA [K01972; EC 6.5.1.2]
  AL038_09405: DNA adenine methylase [K06223; EC 2.1.1.72]
  AL038_10675: Dam family site-specific DNA-(adenine-N6)-methyltransferase [K06223; EC 2.1.1.72]
